Pathway: Glutathione metabolism - Enterobacter hormaechei subsp. hormaechei
KEGG pathway eclz00480
Organism: Enterobacter hormaechei subsp. hormaechei (Prokaryotes > Bacteria > Enterobacteria > Enterobacter)
The steps and any description are KEGG's general ones. This genome's genes are matched to them by orthology.
Class: Metabolism > Metabolism of other amino acids

Glutathione biosynthesis, glutamate => glutathione (module M00118, complete in this genome):
(1) L-Glutamate => gamma-L-Glutamyl-L-cysteine. ATP + L-Glutamate + L-Cysteine <=> ADP + Orthophosphate + gamma-L-Glutamyl-L-cysteine (R00894, EC 6.3.2.2). Catalysed by glutamate---cysteine ligase: LI64_16345; glutamate---cysteine ligase / carboxylate-amine ligase: LI64_06000.
(2) gamma-L-Glutamyl-L-cysteine => Glutathione. ATP + gamma-L-Glutamyl-L-cysteine + Glycine <=> ADP + Orthophosphate + Glutathione (R00497, EC 6.3.2.3). Catalysed by glutathione synthase: LI64_17670.

Further reactions:
- 5-Oxoproline => L-Glutamate. ATP + 5-Oxoproline + 2 H2O <=> ADP + Orthophosphate + L-Glutamate (R00251, EC 3.5.2.9). Catalysed by 5-oxoprolinase (ATP-hydrolysing) subunit A: LI64_06705; 5-oxoprolinase (ATP-hydrolysing) subunit B: LI64_06695; 5-oxoprolinase (ATP-hydrolysing) subunit C: LI64_06700.
- NADPH + Glutathione disulfide => NADP+ + Glutathione. 2 Glutathione + NADP+ <=> Glutathione disulfide + NADPH + H+ (R00115, EC 1.8.1.7). Catalysed by glutathione reductase (NADPH): LI64_20730.
- Glutathione => Glutathione disulfide. Hydrogen peroxide + 2 Glutathione <=> Glutathione disulfide + 2 H2O (R00274, EC 1.11.1.9). Catalysed by glutathione peroxidase: btuE (LI64_09245).
- Glutathione => Cys-Gly + L-Glutamate. Glutathione + H2O <=> Cys-Gly + L-Glutamate (R00494, EC 3.4.19.13). Catalysed by gamma-glutamyltranspeptidase / glutathione hydrolase: ggt (LI64_20240).
- Cys-Gly => Glycine + L-Cysteine. Cys-Gly + H2O <=> L-Cysteine + Glycine (R00899, EC 3.4.11.1, 3.4.11.2, 3.4.11.23, 3.4.13.-). Catalysed by leucyl aminopeptidase: LI64_15430, LI64_19225; aminopeptidase N: pepN (LI64_07930); dipeptidase D: LI64_04555; PepB aminopeptidase: LI64_15725.
- Glutathione + L-Amino acid => (5-L-Glutamyl)-L-amino acid + Cys-Gly. Glutathione + L-Amino acid <=> Cys-Gly + (5-L-Glutamyl)-L-amino acid (R01262, EC 2.3.2.2). Catalysed by gamma-glutamyltranspeptidase / glutathione hydrolase: ggt.
- Spermidine + Glutathione => Glutathionylspermidine. ATP + Glutathione + Spermidine <=> ADP + Orthophosphate + Glutathionylspermidine (R01917, EC 6.3.1.8). Catalysed by glutathionylspermidine amidase/synthetase: LI64_17800.
- Glutathionylspermidine => Spermidine + Glutathione. Glutathionylspermidine + H2O <=> Glutathione + Spermidine (R01918, EC 3.5.1.78). Catalysed by glutathionylspermidine amidase/synthetase: LI64_17800.
- RX + Glutathione => R-S-Glutathione. RX + Glutathione <=> Halide + R-S-Glutathione (R03522, EC 2.5.1.18). Catalysed by glutathione S-transferase: LI64_01775, LI64_07365, LI64_09705, LI64_14880.
- R-S-Glutathione => R-S-Cysteinylglycine + L-Glutamate. R-S-Glutathione + H2O <=> R-S-Cysteinylglycine + L-Glutamate (R03916, EC 2.3.2.2). Catalysed by gamma-glutamyltranspeptidase / glutathione hydrolase: ggt.
- R-S-Cysteinylglycine => S-Substituted L-cysteine + Glycine. R-S-Cysteinylglycine + H2O <=> S-Substituted L-cysteine + Glycine (R04951, EC 3.4.11.1, 3.4.11.2, 3.4.11.23, 3.4.13.-). Catalysed by leucyl aminopeptidase: LI64_15430, LI64_19225; aminopeptidase N: pepN; dipeptidase D: LI64_04555; PepB aminopeptidase: LI64_15725.
- Glutathione <=> Cys-Gly + 5-Oxoproline (R11861, EC 4.3.2.7). Catalysed by glutathione-specific gamma-glutamylcyclotransferase: LI64_12355.
- NADP+ => NADPH. Isocitrate + NADP+ <=> 2-Oxoglutarate + CO2 + NADPH + H+ (R00267, EC 1.1.1.42). Catalysed by isocitrate dehydrogenase: LI64_08820.
- NADP+ => NADPH. 6-Phospho-D-gluconate + NADP+ <=> D-Ribulose 5-phosphate + CO2 + NADPH + H+ (R01528, EC 1.1.1.44). Catalysed by 6-phosphogluconate dehydrogenase: LI64_13860.
- NADP+ => NADPH. beta-D-Glucose 6-phosphate + NADP+ <=> D-Glucono-1,5-lactone 6-phosphate + NADPH + H+ (R02736, EC 1.1.1.363, 1.1.1.49). Catalysed by glucose-6-phosphate 1-dehydrogenase: LI64_13025.
- L-Ornithine => Putrescine. L-Ornithine <=> Putrescine + CO2 (R00670, EC 4.1.1.17). Catalysed by ornithine decarboxylase: LI64_06645, LI64_17755.
- Putrescine => Spermidine. S-Adenosylmethioninamine + Putrescine <=> 5'-Methylthioadenosine + Spermidine (R01920, EC 2.5.1.16). Catalysed by spermidine synthase: LI64_03915.
- Cadaverine => Aminopropylcadaverine. S-Adenosylmethioninamine + Cadaverine <=> 5'-Methylthioadenosine + Aminopropylcadaverine (R08359, EC 2.5.1.16). Catalysed by spermidine synthase: LI64_03915.

Compounds on the reference map, across all species:
NADPH; NADP+; Acetyl-CoA; L-Glutamate; Glycine; Glutathione; Ascorbate; L-Ornithine; L-Cysteine; Glutathione disulfide; Putrescine; L-Amino acid; Spermidine; gamma-L-Glutamyl-L-cysteine; Spermine; RX; Cys-Gly; Cadaverine; 5-Oxoproline; Trypanothione; R-S-Glutathione; Trypanothione disulfide; Bis-gamma-glutamylcystine; (5-L-Glutamyl)-L-amino acid; Dehydroascorbate; S-Substituted L-cysteine; S-Substituted N-acetyl-L-cysteine; R-S-Cysteinylglycine; Glutathionylspermidine; Glutathionylspermine; Bis(glutathionyl)spermine; Bis(glutathionyl)spermine disulfide; Aminopropylcadaverine; Glutathionylaminopropylcadaverine; Homotrypanothione; Homotrypanothione disulfide; Tryparedoxin; Tryparedoxin disulfide

Modules complete in this genome:
- Glutathione biosynthesis, glutamate => glutathione (M00118)

Related pathways:
- Arginine biosynthesis; Alanine, aspartate and glutamate metabolism; Cysteine and methionine metabolism; Taurine and hypotaurine metabolism; Cyanoamino acid metabolism
